Oxidative phosphorylation in Hyphomicrobium facile

Class: Energy metabolism. Proteins placed by automatic annotation (unreviewed entries).

Member: cytochrome-c oxidase (EC 7.1.1.9). Genes: SAMN04488557_1015 (A0A1I7N1G3), SAMN04488557_2884 (A0A1I7NQF2)
  4 Fe(II)-[cytochrome c] + O2 + 8 H(+)(in) = 4 Fe(III)-[cytochrome c] + 2 H2O + 4 H(+)(out) [RHEA:11436]
Other members. Genes: SAMN04488557_0130 (A0A1I7MTR2), SAMN04488557_1018 (A0A1I7N1D2)
